Pathway: Monobactam biosynthesis - Lactobacillus apis
KEGG pathway lapi00261
Organism: Lactobacillus apis (Prokaryotes > Bacteria > Bacilli > Lactobacillus)
Projected from a reference pathway through KEGG orthologs, so not all of it need apply to this organism.
Only part of this genome's gene assignments is listed here.
Class: Metabolism > Biosynthesis of other secondary metabolites

[Reactions]
L-Aspartate => 4-Phospho-L-aspartate. ATP + L-Aspartate <=> ADP + 4-Phospho-L-aspartate (R00480, EC 2.7.2.4). Catalysed by aspartate kinase: DKL56_07520.
Pyruvate + L-Aspartate 4-semialdehyde => (2S,4S)-4-Hydroxy-2,3,4,5-tetrahydrodipicolinate. L-Aspartate 4-semialdehyde + Pyruvate <=> (2S,4S)-4-Hydroxy-2,3,4,5-tetrahydrodipicolinate + H2O (R10147, EC 4.3.3.7). Catalysed by 4-hydroxy-tetrahydrodipicolinate synthase: DKL56_07500.
(2S,4S)-4-Hydroxy-2,3,4,5-tetrahydrodipicolinate => 2,3,4,5-Tetrahydrodipicolinate. 2,3,4,5-Tetrahydrodipicolinate + NAD+ + H2O <=> (2S,4S)-4-Hydroxy-2,3,4,5-tetrahydrodipicolinate + NADH + H+ (R04198, EC 1.17.1.8). Catalysed by 4-hydroxy-tetrahydrodipicolinate reductase: DKL56_07495.
(2S,4S)-4-Hydroxy-2,3,4,5-tetrahydrodipicolinate => 2,3,4,5-Tetrahydrodipicolinate. 2,3,4,5-Tetrahydrodipicolinate + NADP+ + H2O <=> (2S,4S)-4-Hydroxy-2,3,4,5-tetrahydrodipicolinate + NADPH + H+ (R04199, EC 1.17.1.8). Catalysed by 4-hydroxy-tetrahydrodipicolinate reductase: DKL56_07495.

[Other genes on the map]
DKL56_07485: aspartate-semialdehyde dehydrogenase [K00133; EC 1.2.1.11]
